MapMan bin: Chromatin organisation > post-translational histone modification > histone deacetylation > HD1 histone deacetylase family > class-I histone deacetylase activities > SNL-HDA19 histone deacetylase complex > key scaffold component SNL
Species: Utricularia gibba
Database: MapMan bin assignment (PLAZA 5.0)
Identifier: 12.3.2.1.1.2.2
Parent bin: Chromatin organisation > post-translational histone modification > histone deacetylation > HD1 histone deacetylase family > class-I histone deacetylase activities > SNL-HDA19 histone deacetylase complex

Genes assigned to this bin (5):
unitig_744.g24345, unitig_22.g6485, unitig_746.g26577, unitig_21.g20510, unitig_8.g2942
